Pathway: Rheumatoid arthritis - Sorex fumeus (smoky shrew)
KEGG pathway sfum05323
Organism: Sorex fumeus (smoky shrew) (Eukaryotes > Animals > Mammals > Eulipotyphla)
Genes are placed on KEGG's reference pathway by orthology. The organism may not use every step.
Class: Human Diseases > Immune disease

Interactions and regulation (reference wiring, genes placed by orthology):
* Key: -> activation, -| inhibition, => induced expression, =| repressed expression, --- binding, -+- dissociation, ..> indirect effect, -/- lost interaction, ... state change.
* CD80/CD86 -> CD28; CTLA4
* VEGFA -> FLT1
* ANGPT1 --- TEK
* ITGAL/ITGB2 --- ICAM1
* TLR2/TLR4 -> JUN/FOS (indirect effect)
* TNFSF11 -> TNFRSF11A

Genes:
* CTSV (130035486): (RefSeq) cathepsin L2 [K01365; EC 3.4.22.15]
* CTSK (130020291): (RefSeq) cathepsin K [K01371; EC 3.4.22.38]
* MMP1 (130024322): (RefSeq) interstitial collagenase [K01388; EC 3.4.24.7]
* 130024323: stromelysin-1-like [K01394; EC 3.4.24.17]
* ATP6V1H (130019141): V-type H+-transporting ATPase subunit H [K02144]
* ATP6V1A (130018538): (RefSeq) V-type proton ATPase catalytic subunit A [K02145; EC 7.1.2.2]
* ATP6V0D2 (130021347): V-type H+-transporting ATPase subunit d [K02146]
* ATP6V0D1 (130043534): V-type H+-transporting ATPase subunit d [K02146]
* ATP6V1B2 (130028214): V-type H+-transporting ATPase subunit B [K02147]
* ATP6V1B1 (130035822): V-type H+-transporting ATPase subunit B [K02147]
* ATP6V1C2 (130031967): V-type H+-transporting ATPase subunit C [K02148]
* ATP6V1C1 (130044374): V-type H+-transporting ATPase subunit C [K02148]
* ATP6V1D (130041426): V-type H+-transporting ATPase subunit D [K02149]
* ATP6V1E2 (130024010): V-type H+-transporting ATPase subunit E [K02150]
* ATP6V1E1 (130029200): V-type H+-transporting ATPase subunit E [K02150]
* ATP6V1F (130027480): V-type H+-transporting ATPase subunit F [K02151]
* 130018162: V-type H+-transporting ATPase subunit G [K02152]
* ATP6V1G3 (130020172): V-type H+-transporting ATPase subunit G [K02152]
* 130028042: V-type H+-transporting ATPase subunit G [K02152]
* ATP6V1G2 (130035470): V-type H+-transporting ATPase subunit G [K02152]
* 130038395: V-type H+-transporting ATPase subunit G [K02152]
* ATP6V1G1 (130045668): V-type H+-transporting ATPase subunit G [K02152]
* ATP6V0E2 (130016038): V-type H+-transporting ATPase subunit e [K02153]
* ATP6V0E1 (130021550): V-type H+-transporting ATPase subunit e [K02153]
* ATP6V0A4 (130032429): V-type H+-transporting ATPase subunit a [K02154]
* ATP6V0A1 (130035106): V-type H+-transporting ATPase subunit a [K02154]
* ATP6V0A2 (130039531): V-type H+-transporting ATPase subunit a [K02154]
* TCIRG1 (130039828): V-type H+-transporting ATPase subunit a [K02154]
* ATP6V0C (130042988): V-type H+-transporting ATPase 16kDa proteolipid subunit [K02155]
* TNF (130035954): tumor necrosis factor superfamily, member 2 [K03156]
* ATP6V0B (130039107): V-type H+-transporting ATPase 21kDa proteolipid subunit [K03661]
* ATP6AP1 (130017941): V-type H+-transporting ATPase S1 subunit [K03662]
* FOS (130041287): (RefSeq) protein c-Fos [K04379]
* IL1A (130035537): interleukin 1 alpha [K04383]
* JUN (130031088): transcription factor AP-1 [K04448]
* IL1B (130036776): interleukin 1 beta [K04519]
* IFNG (130038886): interferon gamma [K04687]
* FLT1 (130017860): (RefSeq) LOW QUALITY PROTEIN: vascular endothelial growth factor receptor 1 [K05096; EC 2.7.10.1]
* TEK (130026332): (RefSeq) angiopoietin-1 receptor isoform X1 [K05121; EC 2.7.10.1]
* TNFRSF11A (130016299): tumor necrosis factor receptor superfamily member 11A [K05147]
* PTH (130025365): parathyroid hormone [K05261]
* IL6 (130027422): interleukin 6 [K05405]
* 130035043: C-C motif chemokine 3-like [K05408]
* CD80 (130018431): CD80 antigen [K05412]
* CD86 (130018649): CD86 antigen [K05413]
* IL11 (130043489): interleukin 11 [K05417]
* IL23A (130029342): interleukin 23 subunit alpha [K05426]
* CSF2 (130033060): granulocyte-macrophage colony-stimulating factor [K05427]
* IL15 (130028220): interleukin 15 [K05433]
* VEGFA (130034401): vascular endothelial growth factor A [K05448]
* CSF1 (130031629): macrophage colony-stimulating factor 1 [K05453]
* ANGPT1 (130019248): angiopoietin 1 [K05465]
* TNFSF11 (130019395): tumor necrosis factor ligand superfamily member 11 [K05473]
* TNFSF13 (130024228): tumor necrosis factor ligand superfamily member 13 [K05475]
* TNFSF13B (130018752): tumor necrosis factor ligand superfamily member 13B [K05476]
* IL18 (130016846): interleukin 18 [K05482]
* IL17A (130038835): interleukin 17A [K05489]
* 130020753: C-X-C motif chemokine 2-like isoform X1 [K05505]
* CXCL6 (130020573): C-X-C motif chemokine 5/6 [K05506]
* ITGAL (130044991): integrin alpha L [K05718]
* ITGB2 (130028632): (RefSeq) integrin beta-2 [K06464]
* CD28 (130021115): CD28 antigen [K06470]
* ICAM1 (130028994): intercellular adhesion molecule 1 [K06490]
* CTLA4 (130021022): cytotoxic T-lymphocyte-associated protein 4 [K06538]
* 130040417: HLA class II histocompatibility antigen, DM beta chain [K06752]
* CXCL8 (130020787): interleukin 8 [K10030]
* 130032607: C-X-C motif chemokine 12 [K10031]
* CXCL12 (130038646): C-X-C motif chemokine 12 [K10031]
* TLR2 (130028330): (RefSeq) toll-like receptor 2 [K10159]
* TLR4 (130045790): (RefSeq) toll-like receptor 4 [K10160]
* CCL5 (130035747): C-C motif chemokine 5 [K12499]
* TGFB1 (130044165): transforming growth factor beta-1 [K13375]
* TGFB2 (130020092): transforming growth factor beta-2 [K13376]
* TGFB3 (130041460): transforming growth factor beta-3 [K13377]
* ACP5 (130028555): (RefSeq) tartrate-resistant acid phosphatase type 5 [K14379; EC 3.1.3.2]
* CCL20 (130030169): C-C motif chemokine 20 [K14625]
